Regulon: LOC106340311 targets
Species: Brassica oleracea
Database: PlantRegMap

Genes with the motif in their promoter (1159):
LOC106333293, LOC106339955, LOC106339818, LOC106305849, LOC106292224, LOC106297920, LOC106308953, LOC106313076, LOC106339196, LOC106298127, LOC106293928, LOC106332282, LOC106325312, LOC106322924, LOC106313946, LOC106339376, LOC106338808, LOC106311255, LOC106297818, LOC106330159, LOC106314431, LOC106313392, LOC106311212, LOC106306816, LOC106327755,
LOC106321837, LOC106328253, LOC106333928, LOC106308579, LOC106298523, LOC106293283, LOC106310877, LOC106305521, LOC106296690, LOC106339255, LOC106298863, LOC106299310, LOC106304403, LOC106296380, LOC106319724, LOC106310458, LOC106302020, LOC106330402, LOC106342580, LOC106323462, LOC106321136, LOC106343191, LOC106330251, LOC106326886, LOC106334410,
LOC106330189, LOC106304336, LOC106300082, LOC106300025, LOC106306247, LOC106341186, LOC106340581, LOC106307232, LOC106302277, LOC106302627, LOC106320378, LOC106315241, LOC106304019, LOC106292512, LOC106298151, LOC106343718, LOC106293165, LOC106335869, LOC106316624, LOC106307980, LOC106327827, LOC106303740, LOC106338486, LOC106295204, LOC106341435,
LOC106313842, LOC106342753, LOC106308302, LOC106293763, LOC106317745, LOC106317073, LOC106294108, LOC106300185, LOC106307439, LOC106302912, LOC106296758, LOC106335835, LOC106337413, LOC106325956, LOC106331043, LOC106305909, LOC106343464, LOC106328647, LOC106295639, LOC106305643, LOC106340870, LOC106338573, LOC106317597, LOC106302236, LOC106306112,
LOC106292243, LOC106302576, LOC106305199, LOC106337419, LOC106340891, LOC106309312, LOC106330111, LOC106297346, LOC106301604, LOC106308160, LOC106310306, LOC106324806, LOC106308240, LOC106324228, LOC106310744, LOC106293673, LOC106339079, LOC106305676, LOC106324004, LOC106315222, LOC106332092, LOC106300194, LOC106305244, LOC106303224, LOC106344462,
LOC106295067, LOC106337637, LOC106307501, LOC106338677, LOC106320267, LOC106326355, LOC106340091, LOC106298326, LOC106298158, LOC106316075, LOC106332849, LOC106298873, LOC106316628, LOC106333656, LOC106308441, LOC106333703, LOC106306652, LOC106293948, LOC106333557, LOC106332583, LOC106339251, LOC106311196, LOC106293924, LOC106341520, LOC106327404,
LOC106329301, LOC106302913, LOC106320400, LOC106307118, LOC106321515, LOC106315437, LOC106298173, LOC106337282, LOC106300299, LOC106297551, LOC106321310, LOC106312703, LOC106314810, TRNAR-ACG, LOC106343680, LOC106303305, LOC106326569, LOC106311498, LOC106316835, LOC106323719, LOC106330199, LOC106336938, LOC106312114, LOC106309060, LOC106317766,
LOC106340090, LOC106328095, LOC106310428, LOC106329783, LOC106316611, LOC106323668, LOC106338108, LOC106297138, LOC106338531, LOC106318700, LOC106298761, LOC106333009, LOC106324721, LOC106315516, LOC106332420, LOC106294306, LOC106324656, LOC106339822, LOC106335341, LOC106311332, LOC106302632, LOC106300413, LOC106337467, LOC106309084, LOC106312134,
LOC106344753, LOC106343624, LOC106310071, LOC106297861, LOC106292803, LOC106334877, LOC106332875, LOC106307870, LOC106311919, LOC106312380, LOC106330249, LOC106314111, LOC106329415, LOC106330700, LOC106337144, LOC106306809, LOC106341910, LOC106325133, LOC106317311, LOC106343420, LOC106303211, LOC106332676, LOC106314062, LOC106304108, LOC106334359,
TRNAG-GCC, LOC106306867, LOC106294286, LOC106321538, LOC106295754, LOC106295826, LOC106308927, LOC106319974, LOC106320347, LOC106296674, LOC106319471, LOC106309205, LOC106325586, LOC106293600, LOC106320146, LOC106342573, LOC106292525, LOC106323164, LOC106304613, LOC106310129, LOC106317853, LOC106296845, LOC106338594, LOC106334588, LOC106315711,
LOC106341168, LOC106309046, LOC106317823, LOC106305811, LOC106344431, LOC106314536, LOC106336063, LOC106293322, LOC106302194, LOC106303484, LOC106337735, LOC106309777, LOC106304618, LOC106325374, LOC106330069, LOC106302740, LOC106295000, LOC106326739, LOC106331091, LOC106304260, LOC106321917, LOC106310412, LOC106306312, LOC106304679, LOC106332991,
LOC106343527, LOC106312648, LOC106332418, LOC106313251, LOC106332184, LOC106293756, LOC106294385, LOC106327122, LOC106318282, LOC106331731, LOC106325538, LOC106318055, LOC106340606, LOC106302691, LOC106318237, LOC106309189, LOC106312428, LOC106308124, LOC106341287, LOC106328650, LOC106326150, LOC106330165, LOC106315279, LOC106305599, LOC106306595,
LOC106309892, LOC106318655, LOC106293590, LOC106324190, LOC106313510, LOC106304538, LOC106313334, LOC106292805, LOC106343998, LOC106297222, LOC106292445, LOC106305040, LOC106324377, LOC106297877, LOC106338698, LOC106312443, LOC106325332, LOC106294821, LOC106320547, LOC106305369, LOC106331150, LOC106333500, LOC106299507, LOC106318200, LOC106325041,
LOC106315221, LOC106337910, LOC106312022, LOC106304794, LOC106317546, LOC106304341, LOC106338532, LOC106297400, LOC106327163, LOC106340636, LOC106335455, LOC106302945, LOC106296266, LOC106293910, LOC106307769, LOC106326793, LOC106335655, LOC106313075, LOC106305144, LOC106300023, LOC106320982, LOC106304771, LOC106315015, LOC106308143, LOC106329162,
LOC106330972, LOC106311758, LOC106292257, LOC106323418, LOC106299298, LOC106310658, LOC106337710, LOC106311090, LOC106300609, LOC106324866, LOC106298190, LOC106293094, LOC106300608, LOC106319703, LOC106333015, LOC106330534, LOC106316267, LOC106311394, LOC106296047, LOC106326659, LOC106307921, LOC106310793, LOC106337744, LOC106295967, LOC106314261,
LOC106331964, LOC106307378, LOC106333827, LOC106324586, LOC106324563, LOC106329400, LOC106335886, LOC106299456, LOC106343308, LOC106343717, LOC106336131, LOC106293850, LOC106338901, LOC106302183, LOC106340738, LOC106318880, LOC106305315, LOC106304389, LOC106314664, LOC106305607, LOC106339253, LOC106314383, orf123, LOC106323452, LOC106333829,
LOC106298335, LOC106305379, LOC106322832, LOC106300670, LOC106301969, LOC106332593, LOC106310570, LOC106317845, LOC106338402, LOC106330693, LOC106299479, LOC106336153, LOC106319112, LOC106309655, LOC106309017, LOC106314414, LOC106304614, LOC106299119, LOC106295520, LOC106325534, LOC106299149, LOC106331050, LOC106294055, LOC106317582, LOC106305547,
LOC106300667, LOC106305439, LOC106335518, LOC106314833, LOC106302609, LOC106324093, LOC106307768, LOC106292795, LOC106317765, LOC106314063, LOC106322531, LOC106342402, LOC106335840, LOC106304314, LOC106296326, LOC106315767, LOC106329481, LOC106338009, LOC106310913, LOC106301640, LOC106329945, LOC106330255, LOC106299636, LOC106311089, LOC106299097,
LOC106302537, LOC106314274, LOC106301254, LOC106300057, LOC106335782, LOC106324573, LOC106330131, LOC106298003, LOC106333362, LOC106296357, LOC106323810, LOC106312164, LOC106338345, LOC106301144, LOC106324263, LOC106341243, LOC106314843, LOC106312024, LOC106343205, LOC106313833, LOC106316999, LOC106319605, LOC106318808, LOC106319984, TRNAV-AAC,
LOC106326965, LOC106316491, LOC106343889, LOC106320410, LOC106310745, LOC106315622, LOC106303124, LOC106330177, LOC106300243, LOC106312016, LOC106312087, LOC106310774, LOC106301539, LOC106317732, LOC106344041, LOC106344955, LOC106297263, LOC106311192, LOC106339095, LOC106314677, LOC106334169, LOC106311719, LOC106312746, LOC106327736, LOC106340307,
LOC106294665, LOC106330157, LOC106293459, LOC106328951, LOC106299375, LOC106324953, LOC106344355, LOC106310897, LOC106325514, LOC106340847, LOC106298679, LOC106313957, LOC106340292, LOC106338663, LOC106337868, LOC106329712, LOC106340647, LOC106311375, LOC106302612, LOC106333546, LOC106316063, LOC106292674, LOC106320975, LOC106328479, LOC106320600,
LOC106344062, LOC106330642, LOC106297267, LOC106295695, LOC106297596, LOC106330263, LOC106340455, LOC106326519, LOC106318772, LOC106304580, LOC106300990, LOC106306607, LOC106322661, LOC106308613, LOC106332951, LOC106305820, LOC106293988, LOC106292967, LOC106312955, LOC106308968, LOC106329273, LOC106310586, LOC106314970, LOC106311382, LOC106298984,
LOC106331190, LOC106301759, LOC106303135, LOC106304082, LOC106294730, LOC106309368, LOC106328189, LOC106335692, LOC106304365, LOC106292884, LOC106332249, LOC106323365, LOC106299955, LOC106302684, LOC106325234, LOC106309064, LOC106299742, LOC106294792, LOC106334289, LOC106314530, LOC106310510, LOC106309677, LOC106317133, LOC106331258, LOC106309223,
LOC106306861, LOC106304166, LOC106312455, LOC106304712, LOC106314162, LOC106326218, LOC106314773, LOC106343416, LOC106293808, LOC106303721, LOC106322897, LOC106330519, LOC106324247, TRNAW-CCA, LOC106332891, LOC106295511, LOC106311447, LOC106296490, LOC106314572, LOC106314292, LOC106305306, LOC106310661, LOC106292282, LOC106298595, LOC106330003,
LOC106306622, LOC106338605, LOC106294121, TRNAR-UCG, LOC106297915, LOC106309722, LOC106320369, LOC106304264, LOC106344846, LOC106300475, LOC106334057, LOC106313066, LOC106340338, LOC106332121, LOC106295279, LOC106298476, LOC106321580, LOC106317356, LOC106334135, LOC106320817, LOC106330310, LOC106325670, LOC106321344, LOC106293686, LOC106343021,
LOC106302742, LOC106306480, LOC106309460, LOC106338780, LOC106329699, LOC106338900, LOC106307888, LOC106330397, LOC106324452, LOC106307675, LOC106338562, LOC106318934, LOC106337708, LOC106305788, LOC106337547, LOC106333227, LOC106294929, LOC106337512, LOC106338425, LOC106303890, LOC106314885, LOC106314756, LOC106300871, LOC106309192, LOC106340595,
LOC106327455, LOC106326819, LOC106326017, LOC106343682, LOC106339142, LOC106331090, LOC106335818, LOC106324382, LOC106309859, LOC106330739, LOC106298050, LOC106303029, LOC106325500, LOC106303115, LOC106305482, LOC106296597, LOC106309437, LOC106302342, LOC106308393, LOC106305275, LOC106312980, LOC106341990, LOC106300899, LOC106324485, LOC106298176,
LOC106297826, LOC106331021, LOC106311446, LOC106301412, LOC106332210, LOC106318039, LOC106307382, LOC106309696, LOC106319397, LOC106301162, LOC106320504, TRNAA-CGC, LOC106337392, LOC106334859, LOC106334131, LOC106293650, LOC106309452, LOC106321409, LOC106331061, LOC106301558, LOC106320545, LOC106309869, LOC106324390, LOC106304074, LOC106297717,
LOC106321299, LOC106344428, LOC106334591, LOC106341076, LOC106294549, LOC106317295, LOC106327583, LOC106331853, LOC106336745, LOC106294766, LOC106339084, LOC106317189, LOC106324264, LOC106300356, LOC106319835, LOC106310089, LOC106301263, LOC106299317, LOC106338577, LOC106309784, LOC106326013, LOC106295446, LOC106334077, LOC106332607, LOC106313344,
LOC106320840, LOC106325205, LOC106308792, LOC106294606, LOC106333444, LOC106297925, LOC106311631, LOC106330198, LOC106334567, LOC106330366, LOC106297345, LOC106296100, LOC106338560, LOC106314961, LOC106293946, LOC106333693, LOC106330859, LOC106340390, LOC106335157, LOC106293994, LOC106318267, LOC106340926, LOC106333756, LOC106324429, LOC106319687,
LOC106302771, LOC106303095, LOC106329221, LOC106305472, LOC106298089, LOC106338146, LOC106305050, LOC106310794, LOC106308836, LOC106341592, LOC106311331, LOC106317342, LOC106331712, LOC106327654, LOC106317694, LOC106324310, LOC106298121, LOC106308401, LOC106297793, LOC106310066, LOC106313010, LOC106299122, LOC106317587, LOC106314266, LOC106304575,
LOC106337296, LOC106337852, LOC106311334, LOC106309733, LOC106293527, LOC106316709, LOC106306464, LOC106325606, LOC106333430, LOC106331940, LOC106330268, LOC106338940, LOC106309803, LOC106314946, LOC106331503, LOC106319829, LOC106301108, LOC106332696, LOC106307194, LOC106313941, LOC106334532, LOC106305750, LOC106295835, LOC106336935, LOC106326479,
LOC106324796, LOC106339459, LOC106305051, LOC106306908, LOC106310454, LOC106326052, LOC106314010, LOC106308830, LOC106342700, LOC106321889, LOC106337445, LOC106330567, LOC106315677, LOC106310010, LOC106338619, LOC106334766, LOC106325595, LOC106303548, LOC106302423, LOC106324486, LOC106306986, LOC106298522, LOC106334867, LOC106309896, LOC106295426,
LOC106294032, LOC106292277, LOC106306333, LOC106337448, LOC106338812, LOC106311039, LOC106294380, LOC106337746, LOC106302683, LOC106329693, LOC106297853, LOC106317049, LOC106316137, LOC106299330, LOC106312716, LOC106344372, LOC106321620, LOC106299183, LOC106343957, LOC106320305, LOC106333753, LOC106298098, LOC106327760, LOC106326009, LOC106335452,
LOC106304699, LOC106298123, LOC106307203, LOC106334421, LOC106295225, LOC106341590, LOC106292219, LOC106323027, LOC106318396, LOC106344281, LOC106321650, LOC106330296, LOC106300187, TRNAR-UCU, LOC106340081, LOC106298883, LOC106302108, LOC106341530, LOC106304676, LOC106297688, LOC106300803, LOC106342104, LOC106336923, LOC106302687, LOC106329379,
LOC106343803, LOC106305725, LOC106323070, LOC106313307, LOC106328252, LOC106316251, LOC106341656, LOC106302776, LOC106329627, LOC106341471, LOC106316626, LOC106297703, LOC106320186, LOC106333428, LOC106309214, LOC106294963, LOC106315488, LOC106341322, LOC106311360, LOC106302804, LOC106305484, LOC106293931, LOC106320857, LOC106326223, LOC106341148,
LOC106315925, LOC106297489, LOC106332928, LOC106297350, LOC106308963, LOC106341036, LOC106321807, LOC106322694, LOC106319484, LOC106334088, LOC106299199, LOC106303166, LOC106333577, LOC106332710, LOC106300615, LOC106312769, LOC106303438, LOC106318738, LOC106307843, LOC106299161, LOC106313343, LOC106317325, LOC106292177, LOC106338848, LOC106339454,
LOC106314329, LOC106331408, LOC106337909, LOC106324402, LOC106314857, LOC106334436, LOC106309907, LOC106341726, LOC106339716, LOC106343987, LOC106345029, LOC106307262, LOC106304015, LOC106303919, LOC106320855, LOC106303283, LOC106315009, LOC106326798, LOC106313665, LOC106343463, LOC106338538, LOC106326169, LOC106331217, LOC106330831, LOC106308148,
LOC106317151, LOC106342821, LOC106299111, LOC106300625, LOC106335801, LOC106316242, LOC106293848, LOC106294956, LOC106333655, LOC106324604, LOC106338025, LOC106309005, LOC106303751, LOC106332662, LOC106311484, LOC106305549, LOC106308864, LOC106308282, LOC106322307, LOC106323059, LOC106301643, TRNAM-CAU, LOC106309391, LOC106333678, LOC106343264,
LOC106321034, LOC106327957, LOC106338947, LOC106297940, LOC106324138, LOC106295494, LOC106341773, LOC106299067, LOC106339027, LOC106340239, LOC106317507, LOC106330081, LOC106334878, LOC106318792, LOC106337013, LOC106295261, LOC106301975, LOC106296860, LOC106298227, LOC106337378, LOC106308811, LOC106323888, LOC106325932, LOC106322892, LOC106299201,
LOC106334243, LOC106331641, LOC106298842, TRNAG-UCC, LOC106297503, LOC106341476, LOC106331149, LOC106315121, LOC106333352, LOC106313283, LOC106323168, LOC106337097, LOC106325309, LOC106326357, LOC106341082, LOC106310140, LOC106298804, LOC106309278, LOC106307943, LOC106344560, LOC106325644, LOC106331405, LOC106293674, LOC106303813, LOC106314117,
LOC106321305, LOC106333919, LOC106344009, LOC106307542, LOC106342544, LOC106320064, TRNAK-CUU, LOC106323681, LOC106336527, LOC106331877, LOC106331636, LOC106320332, LOC106313771, LOC106338275, LOC106343605, LOC106312397, LOC106308107, LOC106327881, LOC106334834, LOC106314665, LOC106313816, LOC106338593, LOC106331656, LOC106323416, LOC106333351,
LOC106295869, LOC106335977, LOC106294026, LOC106325036, LOC106311551, LOC106331848, TRNAC-GCA, LOC106319915, LOC106341431, LOC106330247, LOC106333812, LOC106316277, LOC106343209, LOC106298376, LOC106309262, LOC106334615, LOC106338892, LOC106314863, TRNAP-UGG, LOC106323694, LOC106341442, LOC106342710, LOC106342860, LOC106333583, LOC106311635,
LOC106343971, LOC106330886, LOC106297329, LOC106319421, LOC106329595, LOC106311711, LOC106300841, LOC106341123, LOC106320373, LOC106334330, LOC106299943, LOC106340962, LOC106311145, LOC106298085, LOC106316395, LOC106304394, LOC106336759, LOC106293633, LOC106331309, LOC106331252, LOC106310645, LOC106309599, LOC106302763, LOC106297301, LOC106308854,
LOC106326558, LOC106328086, LOC106329268, LOC106302648, LOC106310778, LOC106303100, LOC106311434, LOC106307441, LOC106316218, LOC106309050, LOC106329135, LOC106336794, LOC106300510, LOC106332734, LOC106329956, LOC106319273, LOC106301778, LOC106341127, LOC106316152, LOC106319606, LOC106340360, LOC106310331, LOC106324667, LOC106332847, LOC106303091,
LOC106316099, LOC106326858, LOC106340264, LOC106341020, LOC106297979, LOC106301313, LOC106305554, LOC106322626, LOC106299055, LOC106314565, LOC106329776, LOC106317863, LOC106308839, LOC106298777, LOC106297729, LOC106336537, LOC106314289, LOC106309401, LOC106333830, LOC106331416, LOC106304798, LOC106318823, LOC106317907, LOC106303882, LOC106293167,
LOC106327221, LOC106311687, LOC106296012, LOC106300879, LOC106301923, LOC106325993, LOC106342960, LOC106303302, LOC106332738
